Organism: Araneus ventricosus. Proteins placed by automatic annotation (unreviewed entries).

Sub-pathway: myo-inositol from D-glucose 6-phosphate
Step 1 of 2: inositol-3-phosphate synthase (EC 5.5.1.4). Genes: isyna1-a (AVEN_135039_1, A0A4Y2D178)
  D-glucose 6-phosphate = 1D-myo-inositol 3-phosphate [RHEA:10716]
Step 2 of 2: inositol-phosphate phosphatase (EC 3.1.3.25). Genes: IMPA1_2 (AVEN_194283_1, A0A4Y2G3P0), IMPA1_1 (AVEN_70785_1, A0A4Y2H564)
  a myo-inositol phosphate + H2O = myo-inositol + phosphate [RHEA:24056]

Pathway: myo-inositol biosynthesis (polyol metabolism) in Araneus ventricosus.
